# Fanconi anemia pathway - Larus michahellis (yellow-legged gull)
KEGG pathway lmic03460
Organism: Larus michahellis (yellow-legged gull) (Eukaryotes > Animals > Birds > other Neoaves)
Derived from the reference map by orthology, which does not show that the pathway is active here.
Only part of this genome's gene assignments is listed here.
Class: Genetic Information Processing > Replication and repair

The Fanconi anemia pathway is required for the efficient repair of damaged DNA, especially interstrand cross-links (ICLs). DNA ICL is directly recognized by FANCM and associated proteins, that recruit the FA core complex. The FA core complex monoubiquitinates FANCD2 and FANCI. The monoubiquitinated FANCD2/FANCI becomes an active form and interacts with a series of DNA repair proteins and facilitates downstream repair pathways. Fanconi anemia is caused by mutations in one of at least 13 FA genes and is characterized by congenital growth abnormalities, bone marrow failure and cancer predisposition.

[Interactions and regulation (reference wiring, genes placed by orthology)]
The complex of ATRIP + ATR phosphorylates FANCM and FANCI.
FANCM binds CENPX.
WDR48 inhibits FANCL.
TELO2 activates ATR.
ATR phosphorylates BRCA1.
The complex of FANCM + FANCL + CENPX + FANCC + HES4/HES1 + FANCE + FANCF ubiquitinates FANCI and FANCD2.
FANCD2 activates BRCA2 and FAN1.
BRCA2 activates RAD51.
FAN1 activates the complex of MLH1 + PMS2.
The complex of BLM + RMI1 + RMI2 + TOP3A/TOP3B binds FANCM and RPA1/RPA2/RPA3.
BRIP1 binds the complex of PALB2 + BRCA2.
BRIP1 activates the complex of MLH1 + PMS2.
The complex of PALB2 + BRCA2 activates RAD51C.

[Genes]
REV3L (141741070): DNA polymerase zeta [K02350; EC 2.7.7.7]
TOP3A (141748049): DNA topoisomerase III [K03165; EC 5.6.2.1]
TOP3B (141750548): DNA topoisomerase III [K03165; EC 5.6.2.1]
POLH (141740702): DNA polymerase eta [K03509; EC 2.7.7.7]
POLI (141736118): DNA polymerase iota [K03510; EC 2.7.7.7]
POLK (141736197): DNA polymerase kappa [K03511; EC 2.7.7.7]
REV1 (141751724): DNA repair protein REV1 [K03515; EC 2.7.7.-]
RAD51 (141741659): (RefSeq) DNA repair protein RAD51 homolog 1 [K04482]
HES4 (141732113): hairy and enhancer of split 1 [K06054]
HES1 (141744658): hairy and enhancer of split 1 [K06054]
ATR (141744750): serine/threonine-protein kinase ATR [K06640; EC 2.7.11.1]
RPA1 (141746613): replication protein A 70 kDa DNA-binding subunit [K07466]
MLH1 (141739012): DNA mismatch repair protein Mlh1 [K08734]
BRCA2 (141735251): breast cancer 2 susceptibility protein [K08775]
SLX4 (141747543): structure-specific endonuclease subunit SLX4 (BTB/POZ domain-containing protein 12) [K10484]
BRCA1 (141732732): breast cancer type 1 susceptibility protein [K10605; EC 2.3.2.27]
FANCL (141740236): E3 ubiquitin-protein ligase FANCL [K10606; EC 2.3.2.27]
RPA2 (141733144): replication protein A 32 kDa subunit [K10739]
RPA3 (141738792): replication protein A 14 kDa subunit [K10740]
ERCC4 (141748074): DNA excision repair protein ERCC-4 [K10848; EC 3.1.-.-]
PMS2 (141747769): mismatch repair endonuclease PMS2 [K10858]
RAD51C (141746488): RAD51-like protein 2 [K10870]
FANCC (141735975): fanconi anemia group C protein [K10890]
FANCD2 (141749543): fanconi anemia group D2 protein [K10891]
FANCE (141733705): fanconi anemia group E protein [K10892]
FANCF (141741623): fanconi anemia group F protein [K10893]
FANCI (141748343): fanconi anemia group I protein [K10895]
FANCM (141742120): fanconi anemia group M protein [K10896]
PALB2 (141747087): partner and localizer of BRCA2 [K10897]
BLM (141748977): bloom syndrome protein [K10901; EC 5.6.2.4]
ATRIP (141749571): ATR interacting protein [K10905]
RMI1 (141735854): RecQ-mediated genome instability protein 1 [K10990]
TELO2 (141747883): telomere length regulation protein [K11137]
CENPX (141751379): centromere protein X [K15360]
WDR48 (141738598): WD repeat-containing protein 48 [K15361]
BRIP1 (141746677): fanconi anemia group J protein [K15362; EC 5.6.2.3]
FAN1 (141748922): fanconi-associated nuclease 1 [K15363; EC 3.1.21.-, 3.1.4.1]
RMI2 (141747001): RecQ-mediated genome instability protein 2 [K15365]
POLN (141743388): DNA polymerase nu [K16618; EC 2.7.7.7]
